Ectoine biosynthesis in Radiobacillus deserti

Class: Amine and polyamine biosynthesis. Proteins placed by automatic annotation (unreviewed entries).

Sub-pathway: L-ectoine from L-aspartate 4-semialdehyde
Step 1 of 3: diaminobutyrate--2-oxoglutarate transaminase (EC 2.6.1.76). Genes: ectB (FN924_01730, A0A516KCC9)
  L-2,4-diaminobutanoate + 2-oxoglutarate = L-aspartate 4-semialdehyde + L-glutamate [RHEA:11160]
Step 2 of 3: diaminobutyrate acetyltransferase (EC 2.3.1.178). Genes: ectA (FN924_01735, A0A516KKY1)
  L-2,4-diaminobutanoate + acetyl-CoA = (2S)-4-acetamido-2-aminobutanoate + CoA + H(+) [RHEA:16901]
Step 3 of 3: ectoine synthase (EC 4.2.1.108). Genes: ectC (FN924_01725, A0A516KCA1)
  (2S)-4-acetamido-2-aminobutanoate = L-ectoine + H2O [RHEA:17281]
